Pathway: Bacterial secretion system - Mixta gaviniae
KEGG pathway pgz03070
Organism: Mixta gaviniae (Prokaryotes > Bacteria > Enterobacteria > Mixta)
The steps and any description are KEGG's general ones. This genome's genes are matched to them by orthology.
Class: Environmental Information Processing > Membrane transport

[Genes]
* C2E15_17835: outer membrane channel protein TolC [K12340]
* C2E15_03195: type III secretion protein [K04056]
* C2E15_03255: EscC/YscC/HrcC family type III secretion system outer membrane ring protein [K03219]
* C2E15_03175: YopN family type III secretion system gatekeeper subunit [K04058]
* C2E15_03270: EscJ/YscJ/HrcJ family type III secretion inner membrane ring protein [K03222]
* C2E15_03210: EscR/YscR/HrcR family type III secretion system export apparatus protein [K03226]
* C2E15_03215: EscS/YscS/HrcS family type III secretion system export apparatus protein [K03227]
* C2E15_03220: EscT/YscT/HrcT family type III secretion system export apparatus protein [K03228]
* C2E15_03225: EscU/YscU/HrcU family type III secretion system export apparatus switch protein [K03229]
* C2E15_03180: EscV/YscV/HrcV family type III secretion system export apparatus protein [K03230]
* C2E15_03190: EscN/YscN/HrcN family type III secretion system ATPase [K03224; EC 7.4.2.8]
* C2E15_03205: aldolase [K03225]
* C2E15_03265: HrpE/YscL family type III secretion apparatus protein [K03223]
* secD (C2E15_05755): protein translocase subunit SecD [K03072]
* C2E15_05760: protein translocase subunit SecF [K03074]
* C2E15_19980: preprotein translocase subunit SecE [K03073]
* C2E15_02735: preprotein translocase subunit SecG [K03075]
* C2E15_02175: preprotein translocase subunit SecY [K03076]
* C2E15_05750: preprotein translocase subunit YajC [K03210]
* C2E15_00175: membrane protein insertase YidC [K03217]
* C2E15_04360: preprotein translocase subunit SecA [K03070; EC 7.4.2.8]
* C2E15_04355: secA regulator SecM [K13301]
* C2E15_20735: protein-export chaperone SecB [K03071]
* C2E15_16620: signal recognition particle protein [K03106; EC 3.6.5.4]
* C2E15_20105: twin-arginine translocase subunit TatA [K03116]
* C2E15_20100: twin-arginine translocase subunit TatB [K03117]
* tatC (C2E15_20095): twin-arginine translocase subunit TatC [K03118]
* C2E15_06380: twin-arginine translocase subunit TatA [K03425]
* C2E15_03660: type VI secretion system tip protein VgrG [K11904]
* C2E15_03570: type VI secretion system tube protein Hcp [K11903]
* C2E15_04365: Hcp1 family type VI secretion system effector [K11903]
* C2E15_08360: Hcp1 family type VI secretion system effector [K11903]
* C2E15_15530: type VI secretion system tube protein Hcp [K11903]
* C2E15_16225: type VI secretion system tube protein Hcp [K11903]
* C2E15_03510: type VI secretion system lipoprotein TssJ [K11906]
* icmF (C2E15_03525): type VI secretion system membrane subunit TssM [K11891]
* icmF (C2E15_09430): type VI secretion system membrane subunit TssM [K11891]
* C2E15_03520: type VI secretion system protein TssL [K11892]
* C2E15_09435: hypothetical protein [K11892]
* clpV (C2E15_03620): type VI secretion system ATPase TssH [K11907]
